Pathway: Fructose and mannose metabolism - Aricia agestis (brown argus)
KEGG pathway aage00051
Organism: Aricia agestis (brown argus) (Eukaryotes > Animals > Insects > Lepidoptera)
Genes are placed on KEGG's reference pathway by orthology. The organism may not use every step.
Class: Metabolism > Carbohydrate metabolism

[GDP-Man biosynthesis, Man => GDP-Man (module M01015, complete in this genome)]
1. D-Mannose => D-Mannose 6-phosphate. ATP + D-Mannose <=> ADP + D-Mannose 6-phosphate (R01326, EC 2.7.1.1). Catalysed by hexokinase: Hex-A (121733501), 121736331.
2. D-Mannose 6-phosphate <=> D-Mannose 1-phosphate (R01818, EC 5.4.2.8). Catalysed by phosphomannomutase: 121734844, Pmm2 (121732711).
3. D-Mannose 1-phosphate => GDP-mannose. GTP + D-Mannose 1-phosphate <=> Diphosphate + GDP-mannose (R00885, EC 2.7.7.13). Catalysed by mannose-1-phosphate guanylyltransferase: Gmppa (121729182), Gmppb (121736047).

[GDP-L-Fuc biosynthesis, GDP-Man => GDP-L-Fuc (module M01016, complete in this genome)]
1. GDP-mannose => GDP-4-dehydro-6-deoxy-D-mannose. GDP-mannose <=> GDP-4-dehydro-6-deoxy-D-mannose + H2O (R00888, EC 4.2.1.47). Catalysed by GDPmannose 4,6-dehydratase: Gmd (121734966).
2. GDP-4-dehydro-6-deoxy-D-mannose => GDP-L-fucose. GDP-L-fucose + NADP+ <=> GDP-4-dehydro-6-deoxy-D-mannose + NADPH + H+ (R05692, EC 1.1.1.271). Catalysed by GDP-L-fucose synthase: Gmer (121740413).

[Further reactions]
- D-Fructose 6-phosphate <=> D-Mannose 6-phosphate. D-Mannose 6-phosphate <=> D-Fructose 6-phosphate (R00772, EC 5.3.1.8). Catalysed by mannose-6-phosphate isomerase: Mpi (121740482).
- D-Fructose => D-Fructose 6-phosphate. ATP + D-Fructose <=> ADP + D-Fructose 6-phosphate (R00760, EC 2.7.1.1). Catalysed by hexokinase: Hex-A, 121736331.
- D-Fructose 6-phosphate => D-Fructose 1,6-bisphosphate. ATP + D-Fructose 6-phosphate <=> ADP + D-Fructose 1,6-bisphosphate (R00756, EC 2.7.1.11). Catalysed by 6-phosphofructokinase 1: Pfk (121730458).
- D-Fructose 1,6-bisphosphate => D-Fructose 6-phosphate. D-Fructose 1,6-bisphosphate + H2O <=> D-Fructose 6-phosphate + Orthophosphate (R00762, EC 3.1.3.11). Catalysed by fructose-1,6-bisphosphatase I: fbp (121734160).
- D-Fructose 1,6-bisphosphate <=> D-Glyceraldehyde 3-phosphate. D-Fructose 1,6-bisphosphate <=> Glycerone phosphate + D-Glyceraldehyde 3-phosphate (R01068, EC 4.1.2.13). Catalysed by fructose-bisphosphate aldolase, class I: Ald1 (121727763), 121728130.
- D-Glyceraldehyde 3-phosphate <=> Glycerone phosphate (R01015, EC 5.3.1.1). Catalysed by triosephosphate isomerase (TIM): Tpi (121738358).
- beta-D-Fructose 2,6-bisphosphate => D-Fructose 6-phosphate. beta-D-Fructose 2,6-bisphosphate + H2O <=> D-Fructose 6-phosphate + Orthophosphate (R00763, EC 3.1.3.46). Catalysed by 6-phosphofructo-2-kinase / fructose-2,6-biphosphatase 3: 121735264; 6-phosphofructo-2-kinase / fructose-2,6-biphosphatase 2: Pfrx (121732879).
- D-Fructose 1-phosphate <=> Glycerone phosphate + D-Glyceraldehyde (R02568, EC 4.1.2.13). Catalysed by fructose-bisphosphate aldolase, class I: Ald1, 121728130.
- beta-D-Fructose 2,6-bisphosphate => beta-D-Fructose 6-phosphate. beta-D-Fructose 2,6-bisphosphate + H2O <=> beta-D-Fructose 6-phosphate + Orthophosphate (R02731, EC 3.1.3.46). Catalysed by 6-phosphofructo-2-kinase / fructose-2,6-biphosphatase 3: 121735264.
- D-Sorbitol <=> D-Fructose. D-Sorbitol + NAD+ <=> D-Fructose + NADH + H+ (R00875, EC 1.1.1.14). Catalysed by L-iditol 2-dehydrogenase: 121734114, 121734188.
- D-Sorbitol <=> alpha-D-Glucose. D-Sorbitol + NADP+ <=> alpha-D-Glucose + NADPH + H+ (R01787, EC 1.1.1.21). Catalysed by aldehyde reductase: 121725751, 121725752, 121725754.
- alpha-D-Glucose <=> D-Fructose (R00878, EC 5.3.1.5). Catalysed by xylose isomerase: 121739418.
- L-Fuconate => 2-Dehydro-3-deoxy-L-fuconate. L-Fuconate <=> 2-Dehydro-3-deoxy-L-fuconate + H2O (R03688, EC 4.2.1.68). Catalysed by L-fuconate dehydratase: 121730485.

[Modules complete in this genome]
- GDP-L-Fuc biosynthesis, GDP-Man => GDP-L-Fuc (M01016)
- GDP-Man biosynthesis, Man => GDP-Man (M01015)
- GDP-Man biosynthesis, Fru-6P => GDP-Man (M01000)
